AGORA2 Collinsella aerofaciens ERR2230122: Beta-alanine metabolism
Organism: Collinsella aerofaciens ERR2230122
3 reactions and 2 genes.

1. Aminobutyraldehyde Dehydrogenase (ABUTD), EC 1.2.1.-, 1.2.1.19, 1.2.1.3
   4-Aminobutanal + Water + Nicotinamide adenine dinucleotide -> 4-Aminobutanoate + 2 proton + Nicotinamide adenine dinucleotide - reduced  (cytosol)
   Genes: ERR2230122.contigs.RAST.CDS.476 or ERR2230122.contigs.RAST.CDS.459

2. 4-Aminobutyraldehyde:nad[c]+ oxidoreductase (ABUTR), EC 1.2.1.3
   4-Aminobutanal + Water + Nicotinamide adenine dinucleotide phosphate <-> 4-Aminobutanoate + 2 proton + Nicotinamide adenine dinucleotide phosphate - reduced  (cytosol)
   Genes: ERR2230122.contigs.RAST.CDS.476 or ERR2230122.contigs.RAST.CDS.459

3. Beta-Aminopropion Aldehyde:NAD+ Oxidoreductase (BAMPPALDOX)
   beta-Aminopropion aldehyde + Water + Nicotinamide adenine dinucleotide -> beta-alanine + 2 proton + Nicotinamide adenine dinucleotide - reduced  (cytosol)
   Genes: ERR2230122.contigs.RAST.CDS.476 or ERR2230122.contigs.RAST.CDS.459